Organism: Trochodendron aralioides
Source: MapMan bin assignment (PLAZA 5.0)

Genes assigned to this bin (6):
TAR624G0714 TAR627G1130 TAR626G0507 TAR702G0001 TAR371G0210 TAR622G0475

MapMan bin: Photosynthesis > CAM/C4 photosynthesis > phosphoenolpyruvate (PEP) carboxylase activity > PEP carboxylase
Identifier: 1.4.1.1
Parent bin: Photosynthesis > CAM/C4 photosynthesis > phosphoenolpyruvate (PEP) carboxylase activity
